(R,R)-butane-2,3-diol biosynthesis in Flavobacterium laiguense

Class: Polyol metabolism. Proteins placed by automatic annotation (unreviewed entries).

Sub-pathway: (R,R)-butane-2,3-diol from pyruvate
Step 2 of 3: acetolactate decarboxylase (EC 4.1.1.5). Genes: budA (DB891_13975, A0A2U1JSB8)
  (2S)-2-acetolactate + H(+) = (R)-acetoin + CO2 [RHEA:21580]
